MapMan bin: Coenzyme metabolism > thiamine pyrophosphate biosynthesis > thiamine diphosphokinase
Species: Brachypodium distachyon
Database: MapMan bin assignment (PLAZA 5.0)
Identifier: 7.2.3
Parent bin: Coenzyme metabolism > thiamine pyrophosphate biosynthesis

Genes assigned to this bin (3):
- LOC100832136 (thiamine pyrophosphokinase 2)
- LOC100840605 (thiamine pyrophosphokinase 1)
- LOC100828492 (thiamine pyrophosphokinase 3)
